D-glucarate degradation in Pseudooceanicola algae

Class: Carbohydrate acid metabolism. Proteins placed by automatic annotation (unreviewed entries).

Sub-pathway: 2,5-dioxopentanoate from D-glucarate
Step 2 of 2: 5-dehydro-4-deoxyglucarate dehydratase (EC 4.2.1.41). Genes: PSAL_035950 (A0A418SD03)
  5-dehydro-4-deoxy-D-glucarate + H(+) = 2,5-dioxopentanoate + CO2 + H2O [RHEA:24608]
